One subsystem of AGORA2 Oceanobacillus massiliensis str N diop, a genome-scale metabolic model of Oceanobacillus massiliensis str N diop, version 2.01: 5 reactions and 3 genes.
Reactions are grouped by the subsystem they have in other AGORA2 strains.

- ATP + proton + Propionate → Propinol adenylate + Diphosphate in the cytoplasm. Propanoate:CoA ligase (AMP-forming) irreversible, encoded by OMHG_RS05300.
- Propinol adenylate + Coenzyme A ⇌ AMP + proton + Propanoyl-CoA in the cytoplasm. Propinol Adenylate:Coa Ligase (AMP-Forming) Ec:6.2.1.17 Ec:6.2.1.1, encoded by OMHG_RS05300. MetaNetX MNXR5630.
- ATP + D-glycerate → 3-Phospho-D-glycerate + ADP + proton in the cytoplasm. ATP:(R)-Glycerate 3-Phosphotransferase Ec:2.7.1.31, encoded by OMHG_RS12820. MetaNetX MNXR2756.
- Isocitrate + Nicotinamide adenine dinucleotide phosphate ⇌ oxalatosuccinate(3-) + proton + Nicotinamide adenine dinucleotide phosphate - reduced in the cytoplasm. Isocitrate:NADP+ Oxidoreductase (Decarboxylating) Ec:1.1.1.42, encoded by OMHG_RS12105. KEGG R01899; MetaNetX MNXR105340.
- oxalatosuccinate(3-) + proton → 2-Oxoglutarate + Carbon dioxide in the cytoplasm. Oxalosuccinate:NADP+ Oxidoreductase (Decarboxylating) Ec:1.1.1.42, encoded by OMHG_RS12105. KEGG R00268; MetaNetX MNXR105305.

Subsystem: Unassigned